# Galactose metabolism - Thermococcus barophilus
KEGG pathway tba00052
Organism: Thermococcus barophilus (Prokaryotes > Archaea > Methanobacteriota > Thermococcus)
Derived from the reference map by orthology, which does not show that the pathway is active here.
Only part of this genome's gene assignments is listed here.
Class: Metabolism > Carbohydrate metabolism

UDP-Gal biosynthesis, Gal => UDP-Gal (module M00554, complete in this genome):
1) alpha-D-Galactose => alpha-D-Galactose 1-phosphate. ATP + alpha-D-Galactose <=> ADP + alpha-D-Galactose 1-phosphate (R01092, EC 2.7.1.6). Catalysed by galactokinase: TERMP_00971.
2) alpha-D-Galactose 1-phosphate <=> UDP-alpha-D-galactose. UDP-glucose + alpha-D-Galactose 1-phosphate <=> D-Glucose 1-phosphate + UDP-alpha-D-galactose (R00955, EC 2.7.7.12). Catalysed by UDPglucose--hexose-1-phosphate uridylyltransferase: TERMP_00964.

Further reactions:
UDP-alpha-D-galactose <=> UDP-glucose. UDP-glucose <=> UDP-alpha-D-galactose (R00291, EC 5.1.3.2). Catalysed by UDP-glucose 4-epimerase: TERMP_01086, TERMP_01678.
D-Glucose 1-phosphate <=> alpha-D-Glucose 6-phosphate (R00959, EC 5.4.2.2). Catalysed by phosphomannomutase / phosphoglucomutase: TERMP_00026.

Modules complete in this genome:
UDP-Gal biosynthesis, Gal => UDP-Gal (M00554)
